# Cell cycle organisation > mitosis and meiosis > meiotic recombination > meiotic double strand break initiation > accessory protein (PRD3/PAIR1)

Organism: Gossypium hirsutum
Source: MapMan bin assignment (PLAZA 5.0)

Genes assigned to this bin (2):
- Gohir.A08G131300
- Gohir.D08G152800

Identifier: 13.3.5.2.4
Parent bin: Cell cycle organisation > mitosis and meiosis > meiotic recombination > meiotic double strand break initiation
